Organism: Chryseobacterium hagamense. Proteins placed by automatic annotation (unreviewed entries).

Sub-pathway: XMP from IMP
Step 1 of 1: IMP dehydrogenase (EC 1.1.1.205). Genes: guaB (CHA01nite_31840, A0A511YQH0)
  IMP + NAD(+) + H2O = XMP + NADH + H(+) [RHEA:11708]

Pathway: XMP biosynthesis via de novo pathway (purine metabolism) in Chryseobacterium hagamense.
